Triacylglycerol biosynthesis in Gigaspora margarita

Class: Glycerolipid metabolism. Proteins placed by automatic annotation (unreviewed entries).

Member: diacylglycerol O-acyltransferase (EC 2.3.1.20). Genes: F8M41_014445 (A0A8H3WXF4), F8M41_001996 (A0A8H4A7C4)
  an acyl-CoA + a 1,2-diacyl-sn-glycerol = a triacyl-sn-glycerol + CoA [RHEA:10868]
Member: diacylglycerol O-acyltransferase (EC 2.3.1.20); long-chain-alcohol O-fatty-acyltransferase (EC 2.3.1.75). Genes: F8M41_026258 (A0A8H3XH50), F8M41_026260 (A0A8H3XK82)
  an acyl-CoA + a 1,2-diacyl-sn-glycerol = a triacyl-sn-glycerol + CoA [RHEA:10868]
  a long chain fatty alcohol + a fatty acyl-CoA = a long-chain alcohol wax ester + CoA [RHEA:38443]
